Organism: Streptomyces klenkii. Proteins placed by automatic annotation (unreviewed entries).

Member: phosphatidylglycerol--prolipoprotein diacylglyceryl transferase (EC 2.5.1.145). Genes: lgt (D7231_07660, A0A3B0BSC5)
  L-cysteinyl-[prolipoprotein] + a 1,2-diacyl-sn-glycero-3-phospho-(1'-sn-glycerol) = an S-1,2-diacyl-sn-glyceryl-L-cysteinyl-[prolipoprotein] + sn-glycerol 1-phosphate + H(+) [RHEA:56712]

Pathway: lipoprotein biosynthesis (diacylglyceryl transfer) (protein modification) in Streptomyces klenkii.
